Lipoprotein biosynthesis (signal peptide cleavage) in Marininema mesophilum

Class: Protein modification. Proteins placed by automatic annotation (unreviewed entries).

Other members. Genes: lspA (SAMN05444487_101174, A0A1H2QE27)
